A KEGG organism pathway
Organism: Fluviispira sanaruensis (Prokaryotes > Bacteria > Bdellovibrionota > Fluviispira)
Derived from the reference map by orthology, which does not show that the pathway is active here.

Genes
  JCM31447_04080: aminodeoxychorismate/anthranilate synthase component II [K01658; EC 4.1.3.27]
  JCM31447_15640: 3-deoxy-7-phosphoheptulonate synthase [K01626; EC 2.5.1.54]
  JCM31447_20530: putative pyridoxal-dependent aspartate 1-decarboxylase [K01580; EC 4.1.1.15]
  JCM31447_08370: ethanolamine utilization protein EutJ [K01999]
  JCM31447_08380: ethanolamine utilization protein EutJ [K01999]
  JCM31447_08390: ethanolamine utilization protein EutJ [K01999]
  JCM31447_08360: branched-chain amino acid ABC transporter permease [K01997]
  JCM31447_08350: branched-chain amino acid ABC transporter permease [K01998]
  livG (JCM31447_08340): ABC transporter ATP-binding protein [K01995]
  JCM31447_08330: ABC transporter ATP-binding protein [K01996]
  JCM31447_07080: peptidase [K20274]
  JCM31447_07960: long-chain fatty acid--CoA ligase [K01897; EC 6.2.1.3]
  JCM31447_14590: hypothetical protein [K01897; EC 6.2.1.3]
  JCM31447_16880: hypothetical protein [K10914]
  ribD (JCM31447_23780): bifunctional diaminohydroxyphosphoribosylaminopyrimidine deaminase/5-amino-6-(5-phosphoribosylamino)uracil reductase RibD [K11752; EC 3.5.4.26, 1.1.1.193]
  JCM31447_04350: hypothetical protein [K09936]
  JCM31447_04360: DMT family transporter [K09936]
  JCM31447_14800: RND transporter [K18139]
  JCM31447_05640: hypothetical protein [K15580]
  JCM31447_07160: hypothetical protein [K15580]
  JCM31447_07170: diguanylate phosphodiesterase [K15580]
  JCM31447_10920: peptide ABC transporter substrate-binding protein [K15580]
  JCM31447_12460: peptide ABC transporter substrate-binding protein [K15580]
  JCM31447_12470: peptide ABC transporter substrate-binding protein [K15580]
  JCM31447_12480: peptide ABC transporter substrate-binding protein [K15580]
  JCM31447_12490: peptide ABC transporter substrate-binding protein [K15580]
  JCM31447_12510: peptide ABC transporter substrate-binding protein [K15580]
  JCM31447_18090: oligopeptide ABC transporter substrate-binding protein OppA [K15580]
  JCM31447_18340: peptide ABC transporter substrate-binding protein [K15580]
  oppB (JCM31447_10910): oligopeptide ABC transporter permease OppB [K15581]
  JCM31447_319400: oligopeptide ABC transporter permease OppC [K15582]
  oppD (JCM31447_10890): oligopeptide ABC transporter ATP-binding protein OppD [K15583]
  oppF (JCM31447_10880): oligopeptide ABC transporter ATP-binding protein OppF [K10823]
  JCM31447_05550: hypothetical protein [K02035]
  JCM31447_26680: hypothetical protein [K02035]
  JCM31447_26690: ABC transporter permease [K02033]
  JCM31447_26700: diguanylate cyclase [K02034]
  JCM31447_30720: ABC transporter ATP-binding protein [K02031]
  JCM31447_30740: dipeptide ABC transporter ATP-binding protein [K02032]
  JCM31447_18270: membrane protein insertase YidC [K03217]
  JCM31447_04830: hypothetical protein [K03073]
  JCM31447_05120: hypothetical protein [K03075]
  JCM31447_23430: preprotein translocase subunit SecY [K03076]
  JCM31447_10430: hypothetical protein [K03210]
  JCM31447_20660: preprotein translocase subunit SecA [K03070; EC 7.4.2.8]
  JCM31447_21470: signal recognition particle-docking protein FtsY [K03110]
  JCM31447_06150: signal recognition particle protein [K03106; EC 3.6.5.4]
  JCM31447_05530: lantibiotic biosynthesis protein [K20483; EC 3.13.2.4]
  JCM31447_05540: hypothetical protein [K20484; EC 3.13.2.4]

Name of this pathway: Quorum sensing - Fluviispira sanaruensis
KEGG pathway sbf02024
Class: Cellular Processes > Cellular community - prokaryotes
